Organism: Helianthus annuus
Source: MapMan bin assignment (PLAZA 5.0)

Genes assigned to this bin (1):
- HanXRQChr01g0002971

MapMan bin: Protein biosynthesis > ribosome biogenesis > rRNA biosynthesis > rRNA transcription > rDNA transcriptional regulator (MAS2)
Identifier: 17.1.1.1.3
Parent bin: Protein biosynthesis > ribosome biogenesis > rRNA biosynthesis > rRNA transcription
